Propanoate metabolism - Symbiopectobacterium purcellii
KEGG pathway sym00640
Organism: Symbiopectobacterium purcellii (Prokaryotes > Bacteria > Enterobacteria > Symbiopectobacterium)
The steps and any description are KEGG's general ones. This genome's genes are matched to them by orthology.
Class: Metabolism > Carbohydrate metabolism

## Reactions
* Propenoyl-CoA <=> 3-Hydroxypropionyl-CoA. 3-Hydroxypropionyl-CoA <=> Propenoyl-CoA + H2O (R03045, EC 4.2.1.17). Catalysed by 3-hydroxyacyl-CoA dehydrogenase / enoyl-CoA hydratase / 3-hydroxybutyryl-CoA epimerase / enoyl-CoA isomerase: fadB (K6K13_04795).
* (Z)-But-2-ene-1,2,3-tricarboxylate <=> (2S,3R)-3-Hydroxybutane-1,2,3-tricarboxylate. (2S,3R)-3-Hydroxybutane-1,2,3-tricarboxylate <=> (Z)-But-2-ene-1,2,3-tricarboxylate + H2O (R04425, EC 4.2.1.99). Catalysed by aconitate hydratase 2 / 2-methylisocitrate dehydratase: acnB (K6K13_17735).
* Propanoyl-CoA <=> Propionyladenylate. Propionyladenylate + CoA <=> AMP + Propanoyl-CoA (R00926, EC 6.2.1.1). Catalysed by acetyl-CoA synthetase: acs (K6K13_03725).
* Propionyladenylate <=> Propanoate. ATP + Propanoate <=> Diphosphate + Propionyladenylate (R01354, EC 6.2.1.1). Catalysed by acetyl-CoA synthetase: acs.
* Propanoyl phosphate <=> Propanoyl-CoA. Propanoyl-CoA + Orthophosphate <=> Propanoyl phosphate + CoA (R00921, EC 2.3.1.8). Catalysed by phosphate acetyltransferase: pta (K6K13_14055).
* Enzyme N6-(dihydrolipoyl)lysine => Enzyme N6-(lipoyl)lysine. Enzyme N6-(dihydrolipoyl)lysine + NAD+ <=> Enzyme N6-(lipoyl)lysine + NADH + H+ (R07618, EC 1.8.1.4). Catalysed by dihydrolipoyl dehydrogenase: lpdA (K6K13_17795).
* Propanoate <=> Propanoyl phosphate. ATP + Propanoate <=> ADP + Propanoyl phosphate (R01353, EC 2.7.2.1). Catalysed by acetate kinase: ackA (K6K13_14050).
* Propenoyl-CoA => Propanoyl-CoA. Propanoyl-CoA + NADP+ <=> Propenoyl-CoA + NADPH + H+ (R00919, EC 1.3.1.-). Catalysed by acrylyl-CoA reductase (NADPH): K6K13_20825.
* beta-Alanine <=> 3-Oxopropanoate. beta-Alanine + 2-Oxoglutarate <=> 3-Oxopropanoate + L-Glutamate (R00908, EC 2.6.1.19). Catalysed by 4-aminobutyrate aminotransferase: K6K13_09375.
* Acetyl-CoA => Malonyl-CoA. ATP + Acetyl-CoA + HCO3- <=> ADP + Orthophosphate + Malonyl-CoA (R00742, EC 6.4.1.2). Catalysed by acetyl-CoA carboxylase, biotin carboxylase subunit: accC (K6K13_01130); acetyl-CoA carboxylase carboxyl transferase subunit alpha: accA (K6K13_19010); acetyl-CoA carboxylase carboxyl transferase subunit beta: accD (K6K13_14145); acetyl-CoA carboxylase biotin carboxyl carrier protein: accB (K6K13_01135).
* Succinate <=> Succinyl-CoA. ATP + Succinate + CoA <=> ADP + Orthophosphate + Succinyl-CoA (R00405, EC 6.2.1.5). Catalysed by succinyl-CoA synthetase alpha subunit: sucD (K6K13_06445); succinyl-CoA synthetase beta subunit: sucC (K6K13_06440).
* Glycerone phosphate => Methylglyoxal. Glycerone phosphate <=> Methylglyoxal + Orthophosphate (R01016, EC 4.2.3.3). Catalysed by methylglyoxal synthase: K6K13_12985.
* Methylglyoxal => Hydroxyacetone. Methylglyoxal + NADPH + H+ <=> Hydroxyacetone + NADP+ (R02528, EC 1.1.1.-). Catalysed by NADP-dependent alcohol dehydrogenase: yqhD (K6K13_12480).
* Propane-1,2-diol <=> (S)-Lactaldehyde. Propane-1,2-diol + NAD+ <=> (S)-Lactaldehyde + NADH + H+ (R02257, EC 1.1.1.77). Catalysed by lactaldehyde reductase: fucO (K6K13_03510).
